One subsystem of Paraburkholderia_fungorum_MAG_04__testmultiplegenomes_RAST_fbamodel_SEED_model (TheMEMOLab/SalmonMicrobialGenomeAtlas_SMGA), a genome-scale metabolic model of Paraburkholderia fungorum: 19 reactions and 25 genes.
The model file names no subsystems; reactions are grouped by the subsystem or pathway that their identifiers have in BiGG, VMH, KEGG or MetaCyc, so a group may be only a fragment of its pathway.

1. phosphoenolpyruvate D arabinose 5 phosphate C 1 carboxyvinyltransferase phosphate hydrolysing 2 carboxy 2 oxoethyl forming, EC 2.5.1.55, 4.1.2.16
   H2O + Phosphoenolpyruvate + D-Arabinose5-phosphate => Phosphate + 3-Deoxy-D-manno-octulosonate8-phosphate  (cytosol_0)
   Genes: Paraburkholderia_fungorum_MAG_04__testmultiplegenomes.RAST.CDS.2127 or Paraburkholderia_fungorum_MAG_04__testmultiplegenomes.RAST.CDS.5313

2. 3-Deoxy-D-manno-octulosonate-8-phosphate 8-phosphohydrolase, EC 3.1.3.45
   H2O + 3-Deoxy-D-manno-octulosonate8-phosphate => Phosphate + KDO  (cytosol_0)
   Genes: Paraburkholderia_fungorum_MAG_04__testmultiplegenomes.RAST.CDS.6300

3. CTP:3-deoxy-D-manno-octulosonate cytidylyltransferase, EC 2.7.7.38
   CTP + KDO => PPi + H+ + CMP-KDO  (cytosol_0)
   Genes: Paraburkholderia_fungorum_MAG_04__testmultiplegenomes.RAST.CDS.8739

4. CMP 3 deoxy D manno oct 2 ulosonate KDO lipid IVA 3 deoxy D manno oct 2 ulosonate transferase, EC 2.4.99.13
   CMP-KDO + KDO-lipid IV(A) <=> CMP + H+ + kdo2-lipid iva  (cytosol_0)
   Genes: Paraburkholderia_fungorum_MAG_04__testmultiplegenomes.RAST.CDS.484

5. Endotoxin Synthesis (lauroyl transferase), EC 2.3.1.-, 2.3.1.241
   kdo2-lipid iva + Dodecanoyl-ACP => Lauroyl-KDO2-lipid IV(A) + ACP  (cytosol_0)
   Genes: Paraburkholderia_fungorum_MAG_04__testmultiplegenomes.RAST.CDS.353 or Paraburkholderia_fungorum_MAG_04__testmultiplegenomes.RAST.CDS.7825

6. Endotoxin Synthesis (myristoyl transferase), EC 2.3.1.-
   Lauroyl-KDO2-lipid IV(A) + Myristoyl-ACP => kdo2-lipid a + ACP  (cytosol_0)
   Genes: unknown gene

7. CMP 3 deoxy D manno oct 2 ulosonate lipid IVA 3 deoxy D manno oct 2 ulosonate transferase, EC 2.4.99.12
   CMP-KDO + Lipid IV(A) <=> CMP + H+ + KDO-lipid IV(A)  (cytosol_0)
   Genes: Paraburkholderia_fungorum_MAG_04__testmultiplegenomes.RAST.CDS.484

8. 3 Hydroxytetradecanoly acyl carrier protein UDP N acetyl glucosamine 3 O 3 hydroxytetradecanoyltransferase, EC 2.3.1.129
   UDP-N-acetylglucosamine + H+ + HMA => UDP-3-O-(beta-hydroxymyristoyl)-N-acetylglucosamine + ACP  (cytosol_0)
   Genes: (Paraburkholderia_fungorum_MAG_04__testmultiplegenomes.RAST.CDS.7545 or Paraburkholderia_fungorum_MAG_04__testmultiplegenomes.RAST.CDS.1552) or (Paraburkholderia_fungorum_MAG_04__testmultiplegenomes.RAST.CDS.6812 or Paraburkholderia_fungorum_MAG_04__testmultiplegenomes.RAST.CDS.1981 or Paraburkholderia_fungorum_MAG_04__testmultiplegenomes.RAST.CDS.7011 or Paraburkholderia_fungorum_MAG_04__testmultiplegenomes.RAST.CDS.4043 or Paraburkholderia_fungorum_MAG_04__testmultiplegenomes.RAST.CDS.4857 or Paraburkholderia_fungorum_MAG_04__testmultiplegenomes.RAST.CDS.4856)

9. UDP 3 O 3R 3 hydroxymyristoyl N acetylglucosamine amidohydrolase, EC 3.5.1.108
   H2O + UDP-3-O-(beta-hydroxymyristoyl)-N-acetylglucosamine <=> Acetate + UDP-3-O-(beta-hydroxymyristoyl)-D-glucosamine  (cytosol_0)
   Genes: Paraburkholderia_fungorum_MAG_04__testmultiplegenomes.RAST.CDS.566

10. 3R 3 hydroxymyristoyl acyl carrier protein UDP 3 O 3R 3 hydroxymyristoyl alpha D glucosamine N acetyltransferase, EC 2.3.1.191
   UDP-3-O-(beta-hydroxymyristoyl)-D-glucosamine + HMA => UDP-2,3-bis(3-hydroxytetradecanoyl)glucosamine + ACP  (cytosol_0)
   Genes: Paraburkholderia_fungorum_MAG_04__testmultiplegenomes.RAST.CDS.7543

11. UDP 2 3 bis3 hydroxytetradecanoylglucosamine 2 3 bis 3 hydroxytetradecanoyl alpha D glucosaminyl 1 phosphate 2 3 bis3 hydroxytetradecanoyl glucosaminyltransferase, EC 2.4.1.182
   UDP-2,3-bis(3-hydroxytetradecanoyl)glucosamine + Lipid X <=> UDP + Lipid A disaccharide  (cytosol_0)
   Genes: Paraburkholderia_fungorum_MAG_04__testmultiplegenomes.RAST.CDS.7546

12. ATP 2 3 2 3 tetrakis3 hydroxytetradecanoyl D glucosaminyl beta D 1 6 glucosaminyl alpha phosphate 4 O phosphotransferase, EC 2.7.1.130
   ATP + Lipid A disaccharide => ADP + H+ + Lipid IV(A)  (cytosol_0)
   Genes: Paraburkholderia_fungorum_MAG_04__testmultiplegenomes.RAST.CDS.8741

13. UDP 2 3 bis3R 3 hydroxymyristoyl alpha D glucosamine 2 3 bis3R 3 hydroxymyristoyl beta D glucosaminyl 1 phosphate phosphohydrolase, EC 3.6.1.54
   H2O + UDP-2,3-bis(3-hydroxytetradecanoyl)glucosamine => 2 H+ + UMP + Lipid X  (cytosol_0)
   Genes: Paraburkholderia_fungorum_MAG_04__testmultiplegenomes.RAST.CDS.2005

14. ATP:D-glycero-alpha-D-manno-heptose 7-phosphate 1-phosphotransferase, EC 2.7.1.168
   ATP + (5R)-5-[(1R)-1-hydroxy-2-(phosphonatooxy)ethyl]-alpha-D-lyxopyranose => ADP + H+ + (5R)-5-[(1R)-1-hydroxy-2-(phosphonatooxy)ethyl]-1-O-phosphonato-alpha-D-lyxopyranose  (cytosol_0)
   Genes: Paraburkholderia_fungorum_MAG_04__testmultiplegenomes.RAST.CDS.514

15. D glycero beta D manno heptose 7 phosphate aldose ketose isomerase, EC 5.3.1.28
   Sedoheptulose7-phosphate => D-Glycero-D-manno-heptose7-phosphate  (cytosol_0)
   Genes: unknown gene

16. ATP D glycero beta D manno heptose 7 phosphate 1 phosphotransferase, EC 2.7.1.167
   ATP + D-Glycero-D-manno-heptose7-phosphate => ADP + H+ + D-Glycero-D-manno-heptose1-7-bisphosphate  (cytosol_0)
   Genes: (Paraburkholderia_fungorum_MAG_04__testmultiplegenomes.RAST.CDS.6416 or Paraburkholderia_fungorum_MAG_04__testmultiplegenomes.RAST.CDS.4920) or (Paraburkholderia_fungorum_MAG_04__testmultiplegenomes.RAST.CDS.6416 or Paraburkholderia_fungorum_MAG_04__testmultiplegenomes.RAST.CDS.4920)

17. D glycero beta D manno heptose 1 7 bisphosphate 7 phosphohydrolase, EC 3.1.3.82
   H2O + D-Glycero-D-manno-heptose1-7-bisphosphate => Phosphate + D-Glycero-D-manno-heptose1-phosphate  (cytosol_0)
   Genes: Paraburkholderia_fungorum_MAG_04__testmultiplegenomes.RAST.CDS.515

18. ATP D glycero beta D manno heptose 1 phosphate adenylyltransferase, EC 2.7.7.70
   ATP + D-Glycero-D-manno-heptose1-phosphate => PPi + ADP-D-glycero-D-manno-heptose  (cytosol_0)
   Genes: (Paraburkholderia_fungorum_MAG_04__testmultiplegenomes.RAST.CDS.4920 or Paraburkholderia_fungorum_MAG_04__testmultiplegenomes.RAST.CDS.6416) or (Paraburkholderia_fungorum_MAG_04__testmultiplegenomes.RAST.CDS.4920 or Paraburkholderia_fungorum_MAG_04__testmultiplegenomes.RAST.CDS.6416)

19. ADP-D-glycero-D-manno-heptose 6-epimerase, EC 5.1.3.20
   ADP-D-glycero-D-manno-heptose <=> ADP-L-glycero-D-manno-heptose  (cytosol_0)
   Genes: Paraburkholderia_fungorum_MAG_04__testmultiplegenomes.RAST.CDS.4921

Genes: Paraburkholderia_fungorum_MAG_04__testmultiplegenomes.RAST.CDS.8741, Paraburkholderia_fungorum_MAG_04__testmultiplegenomes.RAST.CDS.2127, Paraburkholderia_fungorum_MAG_04__testmultiplegenomes.RAST.CDS.5313, Paraburkholderia_fungorum_MAG_04__testmultiplegenomes.RAST.CDS.6416, Paraburkholderia_fungorum_MAG_04__testmultiplegenomes.RAST.CDS.4920, Paraburkholderia_fungorum_MAG_04__testmultiplegenomes.RAST.CDS.6300, Paraburkholderia_fungorum_MAG_04__testmultiplegenomes.RAST.CDS.515, Paraburkholderia_fungorum_MAG_04__testmultiplegenomes.RAST.CDS.7546, Paraburkholderia_fungorum_MAG_04__testmultiplegenomes.RAST.CDS.7543, Paraburkholderia_fungorum_MAG_04__testmultiplegenomes.RAST.CDS.566, Paraburkholderia_fungorum_MAG_04__testmultiplegenomes.RAST.CDS.8739, Paraburkholderia_fungorum_MAG_04__testmultiplegenomes.RAST.CDS.353, Paraburkholderia_fungorum_MAG_04__testmultiplegenomes.RAST.CDS.7825, Paraburkholderia_fungorum_MAG_04__testmultiplegenomes.RAST.CDS.484, Paraburkholderia_fungorum_MAG_04__testmultiplegenomes.RAST.CDS.7545, Paraburkholderia_fungorum_MAG_04__testmultiplegenomes.RAST.CDS.1552, Paraburkholderia_fungorum_MAG_04__testmultiplegenomes.RAST.CDS.6812, Paraburkholderia_fungorum_MAG_04__testmultiplegenomes.RAST.CDS.1981, Paraburkholderia_fungorum_MAG_04__testmultiplegenomes.RAST.CDS.7011, Paraburkholderia_fungorum_MAG_04__testmultiplegenomes.RAST.CDS.4043, Paraburkholderia_fungorum_MAG_04__testmultiplegenomes.RAST.CDS.4857, Paraburkholderia_fungorum_MAG_04__testmultiplegenomes.RAST.CDS.4856, Paraburkholderia_fungorum_MAG_04__testmultiplegenomes.RAST.CDS.2005, Paraburkholderia_fungorum_MAG_04__testmultiplegenomes.RAST.CDS.4921, Paraburkholderia_fungorum_MAG_04__testmultiplegenomes.RAST.CDS.514

Subsystem: Lipopolysaccharide biosynthesis